Organism: Cucumis sativus L.
Source: MapMan bin assignment (PLAZA 5.0)

Genes assigned to this bin (1):
- CsaV3_2G007310

MapMan bin: Amino acid metabolism > degradation > cysteine > cysteine desulfhydrase
Identifier: 4.2.6.3
Parent bin: Amino acid metabolism > degradation > cysteine
